# Cobalamin transport and metabolism - Triplophysa rosa
KEGG pathway tros04980
Organism: Triplophysa rosa (Eukaryotes > Animals > Fishes > Cypriniformes)
Genes are placed on KEGG's reference pathway by orthology. The organism may not use every step.
Class: Organismal Systems > Digestive system

Interactions and regulation (reference wiring, genes placed by orthology):
* znf76/znf143a/znf143b binds hcfc1b/hcfc1a.
* znf76/znf143a/znf143b is linked to thap11 (relation type not given).
* hcfc1b/hcfc1a induces expression of mmachc.
* mmab activates Cob(II)alamin by binding.
* Cobamide coenzyme activates mmut.
* Cobamide coenzyme binds mmaa.
* mmaa binds mmut.
* tcn2 binds Cyanocobalamin/Methylcobalamin/Cobamide coenzyme.
* tcn2 dissociates from Cyanocobalamin/Methylcobalamin/Cobamide coenzyme.
* Hydroxocobalamin/Cyanocobalamin/Methylcobalamin activates mmachc by binding.
* Cob(II)alamin binds mmadhca/mmadhcb.
* Cob(II)alamin activates mmadhca/mmadhcb by binding.
* mmadhca/mmadhcb changes state to Cob(II)alamin.
* [Methionine synthase]-cob(II)alamin activates mtrr by binding.

Genes:
* mtr (130569520): methionine synthase [K00548; EC 2.1.1.13]
* mtrr (130547352): methionine synthase reductase [K00597; EC 1.16.1.8]
* mmab (130550279): cob(I)alamin adenosyltransferase [K00798; EC 2.5.1.17]
* mmut (130565490): methylmalonyl-CoA mutase [K01847; EC 5.4.99.2]
* abcd4 (130546926): ATP-binding cassette sub-family D member 4 [K05678; EC 7.6.2.8]
* mmaa (130550515): GTPase [K07588; EC 3.6.5.-]
* prdx2 (130552720): peroxiredoxin-2 [K13279; EC 1.11.1.24]
* prdx1 (130553983): peroxiredoxin-1 [K13279; EC 1.11.1.24]
* lmbrd1 (130558946): LMBR1 domain-containing protein 1 [K14617]
* mmachc (130565421): cyanocobalamin reductase (cyanide-eliminating) / alkylcobalamin dealkylase [K14618; EC 1.16.1.6, 2.5.1.151]
* tcn2 (130548951): transcobalamin-2 [K14619]
* hcfc1b (130568077): host cell factor 1b [K14966]
* hcfc1a (130570863): LOW QUALITY PROTEIN: host cell factor 1a [K14966]
* znf76 (130548675): zinc finger protein 76 isoform X1 [K20828]
* znf143a (130555922): zinc finger protein 143a [K20828]
* znf143b (130562742): zinc finger protein 143 isoform X1 [K20828]
* thap11 (130555170): THAP domain-containing protein 11 [K23211]
* mmadhca (130548480): cobalamin trafficking protein CblD [K26006]
* mmadhcb (130555666): cobalamin trafficking protein CblD [K26006]
